A KEGG organism pathway
Organism: Quatrionicoccus australiensis (Prokaryotes > Bacteria > Betaproteobacteria > Quatrionicoccus)
Derived from the reference map by orthology, which does not show that the pathway is active here.

## Genes
* KI612_15795: peptidylprolyl isomerase [K03767; EC 5.2.1.8]

Name of this pathway: Viral life cycle - HIV-1 - Quatrionicoccus australiensis
KEGG pathway qau03250
Class: Genetic Information Processing > Information processing in viruses
